EMBL GEMs Luteimonas abyssi XH031: Tyrosine metabolism
Organism: Luteimonas abyssi XH031
6 reactions and 4 genes.
The model file names no subsystems; reactions are grouped by the subsystem or pathway that their identifiers have in BiGG, VMH, KEGG or MetaCyc, so a group may be only a fragment of its pathway.

reaction | equation | compartment | EC | gene rule | PMID
4 Hydroxyphenylpyruvateoxygen oxidoreductase | 3-(4-Hydroxyphenyl)pyruvate + O2 → CO2 + Homogentisate | cytosol | 1.13.11.27 | WP_058833814.1 | -
Homogentisateoxygen 1 2 oxidoreductase  decyclizing | O2 + Homogentisate → H+ + 4 Maleylacetoacetate | cytosol | 1.13.11.5 | WP_058833816.1 | -
Maleylacetoacetate isomerase | 4 Maleylacetoacetate → 4 Fumarylacetoacetate | cytosol | 5.2.1.2 | WP_058833854.1 | -
Fumarylacetoacetase | H2O + 4 Fumarylacetoacetate → Acetoacetate + Fumarate + H+ | cytosol | 3.7.1.2 | - | -
2-hydroxyhepta-2,4-diene-1,7-dioate isomerase | 2-Hydroxyhepta-2-4-dienedioate ⇌ 2-Oxohept-3-ene-1,7-dioate | cytosol | - | WP_058834016.1 | -
2-oxo-hept-3-ene-1,7-dioate hydratase | H2O + 2-Oxohept-3-ene-1,7-dioate → 2,4-Dihydroxyhept-2-enedioate | cytosol | 4.2.1.- | - | -